L-valine biosynthesis in Cupriavidus phytorum

Class: Amino-acid biosynthesis. Proteins placed by automatic annotation (unreviewed entries).

Sub-pathway: L-valine from pyruvate
Step 1 of 4: acetolactate synthase (EC 2.2.1.6). Genes: C7416_10531 (A0A1C3VDB6), C7416_10530 (A0A2W7NZ46)
  2 pyruvate + H(+) = (2S)-2-acetolactate + CO2 [RHEA:25249]
Step 2 of 4: ketol-acid reductoisomerase (NADP(+)) (EC 1.1.1.86); ketol-acid reductoisomerase [NAD(P)(+)] (EC 1.1.1.383). Genes: ilvC (C7416_10532, A0A2W7NWQ2), ilvC (C7416_101559, A0A2W7Q6Z3)
  (2R)-2,3-dihydroxy-3-methylbutanoate + NADP(+) = (2S)-2-acetolactate + NADPH + H(+) [RHEA:22068]
  (2R,3R)-2,3-dihydroxy-3-methylpentanoate + NADP(+) = (S)-2-ethyl-2-hydroxy-3-oxobutanoate + NADPH + H(+) [RHEA:13493]
Step 3 of 4: dihydroxy-acid dehydratase (EC 4.2.1.9). Genes: ilvD (C7416_10663, A0A2W7NV27), ilvD (C7416_104306, A0A2W7QUH9)
  (2R)-2,3-dihydroxy-3-methylbutanoate = 3-methyl-2-oxobutanoate + H2O [RHEA:24809]
  (2R,3R)-2,3-dihydroxy-3-methylpentanoate = (S)-3-methyl-2-oxopentanoate + H2O [RHEA:27694]
Step 4 of 4: branched-chain-amino-acid transaminase (EC 2.6.1.42). Genes: C7416_1102 (A0A2W7NQT7)
  L-leucine + 2-oxoglutarate = 4-methyl-2-oxopentanoate + L-glutamate [RHEA:18321]
  L-isoleucine + 2-oxoglutarate = (S)-3-methyl-2-oxopentanoate + L-glutamate [RHEA:24801]
  L-valine + 2-oxoglutarate = 3-methyl-2-oxobutanoate + L-glutamate [RHEA:24813]
Step 4 of 4: branched-chain-amino-acid transaminase (EC 2.6.1.42). Genes: ilvE (C7416_103231, A0A2W7P4U6)
  L-valine + 2-oxoglutarate = 3-methyl-2-oxobutanoate + L-glutamate [RHEA:24813]
  L-leucine + 2-oxoglutarate = 4-methyl-2-oxopentanoate + L-glutamate [RHEA:18321]
  L-isoleucine + 2-oxoglutarate = (S)-3-methyl-2-oxopentanoate + L-glutamate [RHEA:24801]
